Tgfa
Organism: Mus musculus (translated from human by orthology)
Identifier: P48030
Protein name: Protransforming growth factor alpha

Regulation collected from pathway and interaction resources:
1. Egfr (Epidermal growth factor receptor) acts on Tgfa [CellCall, CellPhoneDB, HINT, HPRD, IntAct, Lit-BM-17, PhosphoPoint, SPIKE; PMID 12297049, 24658140, 25402006, 34846302, 28988771, 31980649, 10775655, 8663070, 12648464, 17145710]
2. Adam17 (Disintegrin and metalloproteinase domain-containing protein 17) activates Tgfa [HPRD, SIGNOR; PMID 11823465, 26284334]
3. Erbb2 (Receptor tyrosine-protein kinase erbB-2) acts on Tgfa [CellCall, HPRD, PhosphoPoint; PMID 10918572]
4. Erbb4 (Receptor tyrosine-protein kinase erbB-4) acts on Tgfa [CellCall, HPRD, PhosphoPoint; PMID 10918572]
5. Hnf4a (Hepatocyte nuclear factor 4-alpha) acts on Tgfa [SPIKE; PMID 18163890]
6. Src (Proto-oncogene tyrosine-protein kinase Src) activates Tgfa [SIGNOR; PMID 17251915]
7. Tp53 (Cellular tumor antigen p53) activates Tgfa [SPIKE, Wang; PMID 18431400]
8. Signalling regulators without a cited paper, each inhibits Tgfa: Egf [Wang]
9. Signalling regulators without a cited paper, each activates Tgfa: Epas1, Foxm1, Hif1a, Ifng, Onecut1 [Wang]
10. Esr1 (Estrogen receptor) induces transcription of Tgfa [DoRothEA-A, ExTRI, HTRI, HTRIdb, KEGG, PAZAR, RegNetwork, SIGNOR, TRED, TRRUST, DoRothEA confidence A; PMID 10828826, 11145955, 11517191, 18414489, 22488924, 8360257, 9667651]
11. Sp1 induces transcription of Tgfa [DoRothEA-A, ExTRI, HTRI, HTRIdb, TFactS, TRRUST, DoRothEA confidence A; PMID 10828826, 1501890, 15533438, 7936640]
12. Esr2 (Estrogen receptor beta) induces transcription of Tgfa [ExTRI, KEGG, SIGNOR, TRRUST, DoRothEA confidence A; PMID 11517191, 14630090, 22488924]
13. Tp53 (Cellular tumor antigen p53) induces transcription of Tgfa [DoRothEA-reviews, ExTRI, PAZAR, ReMap, RegNetwork, TFactS, TRED, DoRothEA confidence A; PMID 11668476, 7651386]
14. Ar (Androgen receptor) induces transcription of Tgfa [TRRUST, DoRothEA confidence D; PMID 11556855]
15. Bcl11b (B-cell lymphoma/leukemia 11B) represses transcription of Tgfa [Pavlidis2021; PMID 23015591]
16. Onecut1 (Hepatocyte nuclear factor 6) induces transcription of Tgfa [NTNU.Curated; PMID 16618419]
17. Transcription factors without a cited paper, each induces transcription of Tgfa: Arnt [KEGG-MEDICUS]
18. Transcription factors without a cited paper, each regulates transcription of Tgfa: Hnf4a [PAZAR, TFe, DoRothEA confidence A]
19. Binding partners, no direction known: Epas1 [KEGG]; Gorasp1 [HPRD, Lit-BM-17; PMID 11739402]; Gorasp2 [HPRD, Lit-BM-17; PMID 11101516, 11739402]; Hlf [KEGG]; Magi2 [DOMINO, HPRD, SPIKE; PMID 15652357]; Magi3 [DOMINO, HPRD, SPIKE; PMID 15652357]; Snta1 [HINT, HPRD, InnateDB; PMID 10230395, 15123239]; Tgfa [HINT, HPRD; PMID 27543934, 12297049, 16107719]